2763658.3 (emmamglass/ProbioticsAndWomensHealth): fatty acid beta-oxidation II (peroxisome)
Organism: Ligaoa zhengdingensis
3 reactions and 2 genes.
The model file names no subsystems; reactions are grouped by the subsystem or pathway that their identifiers have in BiGG, VMH, KEGG or MetaCyc, so a group may be only a fragment of its pathway.
Gene identifiers with a prefix, such as psyt:DSAG12_01122, appear to be sequence matches in KEGG and can belong to other species.

- Myristoyl-CoA + O2 => (2E)-Tetradecenoyl-CoA + H2O2 in the cytosol. Acyl-Coa Oxidase (EC 1.3.3.6), encoded by psyt:DSAG12_01122 or boz:DBV39_08730.
- O2 + Palmitoyl-CoA => (2E)-Hexadecenoyl-CoA + H2O2 in the cytosol. Acyl-Coa Oxidase (EC 1.3.3.6), encoded by psyt:DSAG12_01122 or boz:DBV39_08730.
- Hexanoyl-CoA + O2 => (2E)-Hexenoyl-CoA + H2O2 in the cytosol. Acyl-Coa Oxidase (EC 1.3.3.6), encoded by psyt:DSAG12_01122 or boz:DBV39_08730.

Genes: psyt:DSAG12_01122, boz:DBV39_08730